Purine and Pyrimidine Biosynthesis in Nocardia lijiangensis NBRC 108240
Subsystem of EMBL GEMs Nocardia lijiangensis NBRC 108240, a genome-scale metabolic model of Nocardia lijiangensis NBRC 108240. It holds 21 reactions and 26 genes.
The model file names no subsystems; reactions are grouped by the subsystem or pathway that their identifiers have in BiGG, VMH, KEGG or MetaCyc, so a group may be only a fragment of its pathway.

reaction | equation | compartment | EC | gene rule | PMID
Adenylosuccinate synthase | L-Aspartate + GTP + IMP → N6-(1,2-Dicarboxyethyl)-AMP + GDP + 2 H+ + Phosphate | cytosol | 6.3.4.4 | WP_067843753.1 or WP_067846917.1 | -
Adenylsuccinate lyase | N6-(1,2-Dicarboxyethyl)-AMP ⇌ AMP + Fumarate | cytosol | 4.3.2.2 | WP_067841945.1 | -
Adenylosuccinate lyase | (S)-2-[5-Amino-1-(5-phospho-D-ribosyl)imidazole-4-carboxamido]succinate ⇌ 5-Amino-1-(5-Phospho-D-ribosyl)imidazole-4-carboxamide + Fumarate | cytosol | 4.3.2.2 | WP_067841945.1 | -
Phosphoribosylaminoimidazolecarboxamide formyltransferase | 10-Formyltetrahydrofolate + 5-Amino-1-(5-Phospho-D-ribosyl)imidazole-4-carboxamide ⇌ 5-Formamido-1-(5-phospho-D-ribosyl)imidazole-4-carboxamide + 5,6,7,8-Tetrahydrofolate | cytosol | 2.1.2.3 | WP_067841476.1 | -
IMP cyclohydrolase | H2O + IMP ⇌ 5-Formamido-1-(5-phospho-D-ribosyl)imidazole-4-carboxamide | cytosol | 3.5.4.10 | WP_067841476.1 | -
Phosphoribosylglycinamide formyltransferase | 10-Formyltetrahydrofolate + N1-(5-Phospho-D-ribosyl)glycinamide ⇌ N2-Formyl-N1-(5-phospho-D-ribosyl)glycinamide + H+ + 5,6,7,8-Tetrahydrofolate | cytosol | 2.1.2.2 | WP_067841478.1 or WP_067844612.1 | -
Phosphoribosylformylglycinamidine synthase | ATP + N2-Formyl-N1-(5-phospho-D-ribosyl)glycinamide + L-Glutamine + H2O → ADP + 2-(Formamido)-N1-(5-phospho-D-ribosyl)acetamidine + L-Glutamate + H+ + Phosphate | cytosol | 6.3.5.3 | WP_067841965.1 and WP_067842062.1 | -
Phosphoribosylaminoimidazole synthase | ATP + 2-(Formamido)-N1-(5-phospho-D-ribosyl)acetamidine → ADP + 5-amino-1-(5-phospho-D-ribosyl)imidazole + 2 H+ + Phosphate | cytosol | 6.3.3.1 | WP_067841999.1 | -
Aspartate carbamoyltransferase | L-Aspartate + Carbamoyl phosphate → N-Carbamoyl-L-aspartate + H+ + Phosphate | cytosol | 2.1.3.2 | WP_067842099.1 | -
Dihydroorotase | (S)-Dihydroorotate + H2O ⇌ N-Carbamoyl-L-aspartate + H+ | cytosol | 3.5.2.3 | WP_067842222.1 | -
CTP synthase (glutamine) | ATP + L-Glutamine + H2O + UTP → ADP + CTP + L-Glutamate + 2 H+ + Phosphate | cytosol | 6.3.4.2 | WP_067845073.1 | -
Dihydoorotic acid dehydrogenase (quinone8) | (S)-Dihydroorotate + Ubiquinone-8 → Orotate + Ubiquinol-8 | cytosol | - | WP_067834236.1 | -
Orotate phosphoribosyltransferase | Orotidine 5'-phosphate + Diphosphate ⇌ Orotate + 5-Phospho-alpha-D-ribose 1-diphosphate | cytosol | 2.4.2.10 | WP_067845528.1 | -
Glutamine phosphoribosyldiphosphate amidotransferase | L-Glutamine + H2O + 5-Phospho-alpha-D-ribose 1-diphosphate → L-Glutamate + Diphosphate + 5-Phospho-beta-D-ribosylamine | cytosol | 2.4.2.14 | WP_067841993.1 or WP_067846757.1 | -
Phosphoribosylglycinamide synthase | ATP + Glycine + 5-Phospho-beta-D-ribosylamine ⇌ ADP + N1-(5-Phospho-D-ribosyl)glycinamide + H+ + Phosphate | cytosol | 6.3.4.13 | WP_067842457.1 | -
Dihydroorotic acid (menaquinone-8) | (S)-Dihydroorotate + Menaquinone 8 → Menaquinol 8 + Orotate | cytosol | - | WP_067834236.1 | -
IMP dehydrogenase | H2O + IMP + Nicotinamide adenine dinucleotide → H+ + Nicotinamide adenine dinucleotide - reduced + Xanthosine 5'-phosphate | cytosol | 1.1.1.205 | WP_067843609.1 or WP_067845329.1 or (WP_067833029.1 and WP_067833229.1 and WP_067838892.1) | -
GMP synthase | ATP + Ammonium + Xanthosine 5'-phosphate → AMP + GMP + 2 H+ + Diphosphate | cytosol | 6.3.5.2 | WP_067840716.1 | -
GMP synthase | ATP + L-Glutamine + H2O + Xanthosine 5'-phosphate → AMP + L-Glutamate + GMP + 2 H+ + Diphosphate | cytosol | 6.3.5.2 | WP_067833023.1 or WP_067840716.1 | -
Orotidine-5'-phosphate decarboxylase | H+ + Orotidine 5'-phosphate → CO2 + UMP | cytosol | 4.1.1.23 | WP_067842108.1 | -
Phosphoribosylaminoimidazolesuccinocarboxamide synthase | 5-amino-1-(5-phospho-D-ribosyl)imidazole-4-carboxylate + L-Aspartate + ATP → (S)-2-[5-Amino-1-(5-phospho-D-ribosyl)imidazole-4-carboxamido]succinate + ADP + H+ + Phosphate | cytosol | 6.3.2.6 | WP_067836528.1 | -

Genes: WP_067841945.1, WP_067843753.1, WP_067846917.1, WP_067841476.1, WP_067842099.1, WP_067845073.1, WP_067834236.1, WP_067842222.1, WP_067841478.1, WP_067844612.1, WP_067841993.1, WP_067846757.1, WP_067840716.1, WP_067833023.1, WP_067843609.1, WP_067845329.1, WP_067833029.1, WP_067833229.1, WP_067838892.1, WP_067842108.1, WP_067845528.1, WP_067842457.1, WP_067841999.1, WP_067836528.1, WP_067841965.1, WP_067842062.1